Pathway: Glycerolipid metabolism - Dorea formicigenerans
KEGG pathway dfm00561
Organism: Dorea formicigenerans (Prokaryotes > Bacteria > Clostridia > Dorea)
The steps and any description are KEGG's general ones. This genome's genes are matched to them by orthology.
Class: Metabolism > Lipid metabolism

## Reactions
  Glycerol => sn-Glycerol 3-phosphate. ATP + Glycerol <=> ADP + sn-Glycerol 3-phosphate (R00847, EC 2.7.1.30). Catalysed by glycerol kinase: glpK (NQ560_03985).
  Acyl phosphate + sn-Glycerol 3-phosphate => 1-Acyl-sn-glycerol 3-phosphate. Acyl phosphate + sn-Glycerol 3-phosphate <=> 1-Acyl-sn-glycerol 3-phosphate + Orthophosphate (R12241, EC 2.3.1.275). Catalysed by acyl phosphate:glycerol-3-phosphate acyltransferase: plsY (NQ560_08870).
  1,2-Diacyl-sn-glycerol => 1,2-Diacyl-3-alpha-D-glucosyl-sn-glycerol. UDP-glucose + 1,2-Diacyl-sn-glycerol <=> UDP + 1,2-Diacyl-3-alpha-D-glucosyl-sn-glycerol (R10850, EC 2.4.1.337). Catalysed by 1,2-diacylglycerol 3-alpha-glucosyltransferase: NQ560_10710.
  1,2-Diacyl-3-alpha-D-glucosyl-sn-glycerol => alpha-Kojibiosyldiacylglycerol. UDP-glucose + 1,2-Diacyl-3-alpha-D-glucosyl-sn-glycerol <=> UDP + alpha-Kojibiosyldiacylglycerol (R05164, EC 2.4.1.208). Catalysed by 1,2-diacylglycerol-3-alpha-glucose alpha-1,2-glucosyltransferase: NQ560_10700.
  D-Glyceraldehyde <=> D-Glycerate. D-Glyceraldehyde + NAD+ + H2O <=> D-Glycerate + NADH + H+ (R01752, EC 1.2.1.3). Catalysed by aldehyde dehydrogenase (NAD+): NQ560_03390.
  D-Glycerate => 2-Phospho-D-glycerate. D-Glycerate + ATP <=> 2-Phospho-D-glycerate + ADP (R08572, EC 2.7.1.165). Catalysed by glycerate 2-kinase: NQ560_07880.
  Acyl-[acyl-carrier protein] => Acyl phosphate. Acyl-[acyl-carrier protein] + Orthophosphate <=> Acyl phosphate + Acyl-carrier protein (R12240, EC 2.3.1.274). Catalysed by phosphate acyltransferase: plsX (NQ560_08015).

## Compounds on the reference map, across all species
UDP-glucose; Acyl-CoA; sn-Glycerol 3-phosphate; D-Glucose 1-phosphate; Glycerone phosphate; Glycerol; Fatty acid; Acyl-[acyl-carrier protein]; Glycerone; 3-Phospho-D-glycerate; D-Glycerate; Phosphatidate; Triacylglycerol; D-Glyceraldehyde; 2-Phospho-D-glycerate; 1,2-Diacyl-sn-glycerol; 1-Acyl-sn-glycerol 3-phosphate; 3-Hydroxypropanal; 1-Acylglycerol; Acyl phosphate; Propane-1,3-diol; 1,2-Diacyl-3-beta-D-galactosyl-sn-glycerol; 3-D-Glucosyl-1,2-diacylglycerol; 2-Acyl-3-O-(beta-D-galactosyl)-sn-glycerol; 1,2-Diacyl-3-[3-(alpha-D-N-acetylneuraminyl)-beta-D-galactosyl]-sn-glycerol; 3-beta-D-Galactosyl-sn-glycerol; Digalactosyl-diacylglycerol; Acyl1-monogalactosyl-diacylglycerol; Diglucosyldiacylglycerol; Glycerophosphoglycoglycerolipid; Lipoteichoic acid; 1,2-Diacyl-3-alpha-D-glucosyl-sn-glycerol; alpha-Kojibiosyldiacylglycerol; UDP-6-sulfoquinovose; Sulfoquinovosyldiacylglycerol; Glycerophosphoglycoglycerolipid; Lipoteichoic acid; 1,2-Diacyl-3-O-[beta-D-galactosyl-(1->6)-beta-D-galactosyl]-sn-glycerol

## Related pathways
  Glycolysis / Gluconeogenesis; Fatty acid degradation; Glycerophospholipid metabolism
